Organism: Savagea serpentis. Proteins placed by automatic annotation (unreviewed entries).

Sub-pathway: prephenate from chorismate
Step 1 of 1: chorismate mutase (EC 5.4.99.5). Genes: aroH (IRY55_01795, A0A8J7KDI6)
  chorismate = prephenate [RHEA:13897]

Pathway: prephenate biosynthesis (metabolic intermediate biosynthesis) in Savagea serpentis.
